MapMan bin: Phytohormone action > jasmonic acid > biosynthesis > oxophytodienoate reductase (OPR3)
Species: Allium sativum
Database: MapMan bin assignment (PLAZA 5.0)
Identifier: 11.7.1.6
Parent bin: Phytohormone action > jasmonic acid > biosynthesis

Genes assigned to this bin (1):
- Asa8G04725
